Pathway: Quorum sensing - Halorarum salinum
KEGG pathway halu02024
Organism: Halorarum salinum (Prokaryotes > Archaea > Methanobacteriota > Halorarum)
Projected from a reference pathway through KEGG orthologs, so not all of it need apply to this organism.
Only part of this genome's gene assignments is listed here.
Class: Cellular Processes > Cellular community - prokaryotes

Quorum sensing (QS) is a regulatory system that allows bacteria to share information about cell density and adjust gene expression accordingly. All QS bacteria produce and release chemical signal molecules called autoinducers (AIs) that increase in concentration as a function of cell density. The most commonly studied AIs belong to one of the following three categories: acylated homoserine lactones, also referred to as AI-1, used by Gram-negative bacteria; peptide signals, used by Gram-positive bacteria; and AI-2, used by both Gram-negative and Gram-positive bacteria. QS can be divided into at least 4 steps: production of AIs by the bacterial cell; release of AIs, either actively or passively, into the surrounding environment; recognition of AIs by specific receptors; and leading to changes in gene regulation once they exceed a threshold concentration. The processes controlled by QS include virulence, competence, conjugation, antibiotic production, motility, sporulation, and biofilm formation.

[Genes]
pabB (HUG12_02735): anthranilate synthase component I [K01657; EC 4.1.3.27]
trpE (HUG12_07135): anthranilate synthase component I [K01657; EC 4.1.3.27]
HUG12_02730: aminodeoxychorismate/anthranilate synthase component II [K01658; EC 4.1.3.27]
HUG12_07130: aminodeoxychorismate/anthranilate synthase component II [K01658; EC 4.1.3.27]
HUG12_12650: ABC transporter substrate-binding protein [K01999]
HUG12_17420: ABC transporter substrate-binding protein [K01999]
HUG12_21090: ABC transporter substrate-binding protein [K01999]
HUG12_04455: ABC transporter substrate-binding protein [K02035]
secY (HUG12_16995): preprotein translocase subunit SecY [K03076]
ffh (HUG12_04180): signal recognition particle subunit SRP54 [K03106; EC 3.6.5.4]
ftsY (HUG12_04205): fused signal recognition particle receptor [K03110]
HUG12_17870: peptidase S8 [K14645; EC 3.4.21.-]
